Organism: Kluyveromyces dobzhanskii CBS 2104. Proteins placed by automatic annotation (unreviewed entries).

Other members. Genes: KLDO_g1192 (A0A0A8L3Q3)

Pathway: IMP biosynthesis via salvage pathway (purine metabolism) in Kluyveromyces dobzhanskii CBS 2104.
